Peptidoglycan biosynthesis in Mucilaginibacter mali

Class: Cell wall biogenesis. Proteins placed by automatic annotation (unreviewed entries).

Member: D-alanine--D-alanine ligase (EC 6.3.2.4). Genes: ddl (HQ865_13085, A0A7D4PUE8)
  2 D-alanine + ATP = D-alanyl-D-alanine + ADP + phosphate + H(+) [RHEA:11224]
Member: UDP-N-acetylmuramate dehydrogenase (EC 1.3.1.98). Genes: murB (HQ865_18710, A0A7D4QA43)
  UDP-N-acetyl-alpha-D-muramate + NADP(+) = UDP-N-acetyl-3-O-(1-carboxyvinyl)-alpha-D-glucosamine + NADPH + H(+) [RHEA:12248]
Member: glutamate racemase (EC 5.1.1.3). Genes: murI (HQ865_04865, A0A7D4QDR3)
  L-glutamate = D-glutamate [RHEA:12813]
Member: UDP-N-acetylmuramoyl-L-alanine--D-glutamate ligase (EC 6.3.2.9). Genes: murD (HQ865_02980, A0A7D4Q8C5)
  UDP-N-acetyl-alpha-D-muramoyl-L-alanine + D-glutamate + ATP = UDP-N-acetyl-alpha-D-muramoyl-L-alanyl-D-glutamate + ADP + phosphate + H(+) [RHEA:16429]
Member: UDP-N-acetylglucosamine 1-carboxyvinyltransferase (EC 2.5.1.7). Genes: murA (HQ865_10270, A0A7D4PTM2)
  phosphoenolpyruvate + UDP-N-acetyl-alpha-D-glucosamine = UDP-N-acetyl-3-O-(1-carboxyvinyl)-alpha-D-glucosamine + phosphate [RHEA:18681]
Member: UDP-N-acetylmuramate--L-alanine ligase (EC 6.3.2.8). Genes: murC (HQ865_02995, A0A7D4Q159)
  UDP-N-acetyl-alpha-D-muramate + L-alanine + ATP = UDP-N-acetyl-alpha-D-muramoyl-L-alanine + ADP + phosphate + H(+) [RHEA:23372]
Member: UDP-N-acetylmuramoyl-L-alanyl-D-glutamate--2,6-diaminopimelate ligase (EC 6.3.2.13). Genes: murE (HQ865_02965, A0A7D4UJA1)
  UDP-N-acetyl-alpha-D-muramoyl-L-alanyl-D-glutamate + meso-2,6-diaminopimelate + ATP = UDP-N-acetyl-alpha-D-muramoyl-L-alanyl-gamma-D-glutamyl-meso-2,6-diaminopimelate + ADP + phosphate + H(+) [RHEA:23676]
Member: peptidoglycan glycosyltransferase (EC 2.4.99.28). Genes: mtgA (HQ865_04170, A0A7D4UKW1)
  [GlcNAc-(1->4)-Mur2Ac(oyl-L-Ala-gamma-D-Glu-L-Lys-D-Ala-D-Ala)](n)-di-trans,octa-cis-undecaprenyl diphosphate + beta-D-GlcNAc-(1->4)-Mur2Ac(oyl-L-Ala-gamma-D-Glu-L-Lys-D-Ala-D-Ala)-di-trans,octa-cis-undecaprenyl diphosphate = [GlcNAc-(1->4)-Mur2Ac(oyl-L-Ala-gamma-D-Glu-L-Lys-D-Ala-D-Ala)](n+1)-di-trans,octa-cis-undecaprenyl diphosphate + di-trans,octa-cis-undecaprenyl diphosphate + H(+) [RHEA:23708]
Member: UDP-N-acetylmuramoyl-tripeptide--D-alanyl-D-alanine ligase (EC 6.3.2.10). Genes: murF (HQ865_21170, A0A7D4Q3G1)
  D-alanyl-D-alanine + UDP-N-acetyl-alpha-D-muramoyl-L-alanyl-gamma-D-glutamyl-meso-2,6-diaminopimelate + ATP = UDP-N-acetyl-alpha-D-muramoyl-L-alanyl-gamma-D-glutamyl-meso-2,6-diaminopimeloyl-D-alanyl-D-alanine + ADP + phosphate + H(+) [RHEA:28374]
Member: phospho-N-acetylmuramoyl-pentapeptide-transferase (EC 2.7.8.13). Genes: mraY (HQ865_02975, A0A7D4PS59)
  UDP-N-acetyl-alpha-D-muramoyl-L-alanyl-gamma-D-glutamyl-meso-2,6-diaminopimeloyl-D-alanyl-D-alanine + di-trans,octa-cis-undecaprenyl phosphate = di-trans,octa-cis-undecaprenyl diphospho-N-acetyl-alpha-D-muramoyl-L-alanyl-D-glutamyl-meso-2,6-diaminopimeloyl-D-alanyl-D-alanine + UMP [RHEA:28386]
Member: undecaprenyldiphospho-muramoylpentapeptide beta-N-acetylglucosaminyltransferase (EC 2.4.1.227). Genes: murG (HQ865_02990, A0A7D4PZE0)
  di-trans,octa-cis-undecaprenyl diphospho-N-acetyl-alpha-D-muramoyl-L-alanyl-D-glutamyl-meso-2,6-diaminopimeloyl-D-alanyl-D-alanine + UDP-N-acetyl-alpha-D-glucosamine = di-trans,octa-cis-undecaprenyl diphospho-[N-acetyl-alpha-D-glucosaminyl-(1->4)]-N-acetyl-alpha-D-muramoyl-L-alanyl-D-glutamyl-meso-2,6-diaminopimeloyl-D-alanyl-D-alanine + UDP + H(+) [RHEA:31227]
Other members. Genes: HQ865_17210 (A0A7D4QLR8), HQ865_25760 (A0A7D4TR17), HQ865_10745 (A0A7D4UPB6)
